Th1 and Th2 cell differentiation - Panthera pardus (leopard)
KEGG pathway ppad04658
Organism: Panthera pardus (leopard) (Eukaryotes > Animals > Mammals > Carnivora)
Projected from a reference pathway through KEGG orthologs, so not all of it need apply to this organism.
Class: Organismal Systems > Immune system

[Interactions and regulation (reference wiring, genes placed by orthology)]
  DLL1/DLL3/DLL4 activates NOTCH3.
  NOTCH3 activates the complex of MAML2/MAML1/109249530 [MAML] + RBPJ/RBPJL and the complex of NFKB1 + RELA.
  The complex of NFKB1 + RELA induces expression of IFNG.
  The complex of MAML2/MAML1/109249530 [MAML] + RBPJ/RBPJL induces expression of TBX21.
  IFNG activates IFNGR1/IFNGR2.
  IFNGR1/IFNGR2 activates STAT1.
  IFNGR1/IFNGR2 binds JAK1/JAK2.
  STAT1 induces expression of TBX21, IFNG and IL12RB1/IL12RB2.
  IL12A/IL12B activates IL12RB1/IL12RB2.
  IL12RB1/IL12RB2 activates STAT4.
  IL12RB1/IL12RB2 binds JAK2 and TYK2.
  STAT4 induces expression of TBX21, IFNG and IL12RB1/IL12RB2.
  CD4/109276152 [CD4] binds LCK.
  LCK activates 109273394 [ZAP70].
  109273394 [ZAP70] activates LAT.
  LAT activates PLCG1.
  PLCG1 activates D-myo-Inositol 1,4,5-trisphosphate and Diacylglycerol.
  Diacylglycerol activates PRKCQ.
  PRKCQ indirectly activates CHUK group (CHUK, IKBKB, IKBKG, 109261721 [IKBKG]).
  CHUK group phosphorylates NFKBIB group (NFKBIB, NFKBIA, NFKBIE, 109269589 [NFKBIB]).
  Calcium cation activates PPP3CA group (PPP3CA, PPP3CC, PPP3R1, PPP3R2).
  PPP3CA group activates NFATC2/NFATC1/NFATC3 by dephosphorylation.
  NFATC2/NFATC1/NFATC3 induces expression of TBX21, IFNG, IL12RB1/IL12RB2, GATA3, IL2RA, IL4R, IL4, IL2, IL5 and IL13.
  109260700 [MHC2] group (109260700 [MHC2], 109260707 [MHC2], 109261297 [MHC2], 109261394 [MHC2], 109271408 [MHC2], 109271415 [MHC2], 109271416 [MHC2], 109271420 [MHC2], 109271422 [MHC2], 109271423 [MHC2]) activates CD247.
  CD247 binds 109273394 [ZAP70].
  MAPK1/MAPK3 activates FOS by phosphorylation.
  FOS induces expression of TBX21, IFNG, IL12RB1/IL12RB2, GATA3, IL2RA, IL4R, IL4, IL2, IL5 and IL13.
  NFKB1/RELA dissociates from NFKBIB group.
  NFKB1/RELA induces expression of TBX21, IFNG, IL12RB1/IL12RB2, GATA3, IL2RA, IL4R, IL4, IL2, IL5 and IL13.
  IL2 activates IL2RA/IL2RB/IL2RG.
  IL2RA/IL2RB/IL2RG activates STAT5A/109258541 [STAT5B].
  IL2RA/IL2RB/IL2RG binds JAK1/JAK3.
  STAT5A/109258541 [STAT5B] induces expression of GATA3, IL2RA, IL4R, IL4 and IL2.
  MAPK11 group (MAPK11, MAPK12, MAPK14, MAPK13) activates JUN by phosphorylation.
  JUN induces expression of TBX21, IFNG, IL12RB1/IL12RB2, GATA3, IL2RA, IL4R, IL4, IL2, IL5 and IL13.
  MAPK8/MAPK10/MAPK9 activates JUN by phosphorylation.
  IL4 activates IL4R.
  IL4R activates STAT6.
  IL4R binds JAK1/JAK3.
  STAT6 induces expression of GATA3, IL2RA, IL4R, IL4 and IL2.
  GATA3 induces expression of GATA3, IL2RA, IL4R, IL4, IL2, IL5, IL13 and MAF.
  GATA3 inhibits TBX21.
  GATA3 represses expression of IL12RB1/IL12RB2.
  TBX21 induces expression of IFNG and IL12RB1/IL12RB2.
  TBX21 represses expression of GATA3 and IL4.
  TBX21 binds RUNX3.
  JAG1/JAG2 activates NOTCH1/NOTCH2.
  NOTCH1/NOTCH2 activates the complex of MAML2/MAML1/109249530 [MAML] + RBPJ/RBPJL.
  The complex of MAML2/MAML1/109249530 [MAML] + RBPJ/RBPJL induces expression of GATA3 and IL4.
  MAF induces expression of IL2RA, IL4R and IL4.

[Genes]
  PLCG1 (109272437): 1-phosphatidylinositol 4,5-bisphosphate phosphodiesterase gamma-1 isoform X1 [K01116; EC 3.1.4.11]
  NFKB1 (109247385): nuclear factor NF-kappa-B p105 subunit isoform X1 [K02580]
  NFKBIB (109256623): NF-kappa-B inhibitor beta isoform X1 [K02581]
  109269589: NF-kappa-B inhibitor beta [K02581]
  NOTCH1 (109258770): Notch 1 [K02599]
  PPP3CA (109247332): serine/threonine-protein phosphatase 2B catalytic subunit alpha isoform isoform X1 [K04348; EC 3.1.3.16]
  PPP3CC (109277349): serine/threonine-protein phosphatase 2B catalytic subunit gamma isoform isoform X1 [K04348; EC 3.1.3.16]
  MAPK1 (109259699): mitogen-activated protein kinase 1 [K04371; EC 2.7.11.24]
  MAPK3 (109261343): mitogen-activated protein kinase 3 [K04371; EC 2.7.11.24]
  FOS (109253856): proto-oncogene c-Fos [K04379]
  MAPK8 (109264550): mitogen-activated protein kinase 8 isoform X1 [K04440; EC 2.7.11.24]
  MAPK10 (109276314): mitogen-activated protein kinase 10 isoform X1 [K04440; EC 2.7.11.24]
  MAPK9 (109278973): mitogen-activated protein kinase 9 isoform X1 [K04440; EC 2.7.11.24]
  MAPK11 (109265257): LOW QUALITY PROTEIN: mitogen-activated protein kinase 11 [K04441; EC 2.7.11.24]
  MAPK12 (109265767): mitogen-activated protein kinase 12 isoform X1 [K04441; EC 2.7.11.24]
  MAPK14 (109271512): mitogen-activated protein kinase 14 isoform X1 [K04441; EC 2.7.11.24]
  MAPK13 (109271515): mitogen-activated protein kinase 13 isoform X1 [K04441; EC 2.7.11.24]
  NFATC1 (109251747): nuclear factor of activated T-cells, cytoplasmic 1 isoform X1 [K04446]
  JAK2 (109275494): tyrosine-protein kinase JAK2 isoform X1 [K04447; EC 2.7.10.2]
  JUN (109266785): transcription factor AP-1 [K04448]
  CHUK (109272766): inhibitor of nuclear factor kappa-B kinase subunit alpha isoform X1 [K04467; EC 2.7.11.10]
  IFNG (109270472): interferon gamma [K04687]
  NFKBIA (109253320): NF-kappa-B inhibitor alpha [K04734]
  RELA (109246747): transcription factor p65 isoform X1 [K04735]
  IL12RB1 (109247602): interleukin 12 receptor beta-1 [K05063]
  IL12RB2 (109266706): interleukin 12 receptor beta-2 [K05064]
  IL2RA (109273771): interleukin-2 receptor subunit alpha isoform X1 [K05068]
  IL2RB (109265527): interleukin-2 receptor subunit beta isoform X1 [K05069]
  IL2RG (109254610): cytokine receptor common subunit gamma [K05070]
  IL4R (109256524): interleukin-4 receptor subunit alpha isoform X1 [K05071]
  IFNGR1 (109249871): interferon gamma receptor 1 [K05132]
  IFNGR2 (109249716): interferon gamma receptor 2 [K05133]
  IL12A (109262066): interleukin-12 subunit alpha isoform X1 [K05406]
  IL12B (109257574): interleukin-12 subunit beta isoform X1 [K05425]
  IL5 (109250892): interleukin-5 [K05428]
  IL2 (109248906): interleukin-2 [K05429]
  IL4 (109250887): interleukin-4 [K05430]
  IL13 (109250888): interleukin 13 [K05435]
  LCK (109255318): tyrosine-protein kinase Lck isoform X1 [K05856; EC 2.7.10.2]
  NFKBIE (109271393): NF-kappa-B inhibitor epsilon [K05872]
  DLL1 (109245470): delta [K06051]
  DLL3 (109256657): delta [K06051]
  DLL4 (109263136): delta [K06051]
  JAG1 (109274705): jagged-1 [K06052]
  RBPJ (109269571): recombining binding protein suppressor of hairless [K06053]
  RBPJL (109272381): recombining binding protein suppressor of hairless [K06053]
  109249530: mastermind [K06061]
  MAML2 (109267379): mastermind [K06061]
  MAML1 (109279002): mastermind [K06061]
  PPP3R1 (109262013): calcineurin subunit B type 1 isoform X1 [K06268]
  PPP3R2 (109270050): calcineurin subunit B type 2 [K06268]
  CD3D (109278564): T-cell surface glycoprotein CD3 delta chain isoform X1 [K06450]
  CD3E (109278561): T-cell surface glycoprotein CD3 epsilon chain [K06451]
  CD3G (109278562): T-cell surface glycoprotein CD3 gamma chain [K06452]
  CD247 (109250268): T-cell surface glycoprotein CD3 zeta chain [K06453]
  CD4 (109276110): T-cell surface glycoprotein CD4 [K06454]
  109276152: T-cell surface glycoprotein CD4 [K06454]
  109260700: HLA class II histocompatibility antigen, DR alpha chain [K06752]
  109260707: LOW QUALITY PROTEIN: HLA class II histocompatibility antigen, DRB1-4 beta chain-like [K06752]
  109261297: DLA class II histocompatibility antigen, DR-1 beta chain-like [K06752]
  109261394: H-2 class II histocompatibility antigen, E-S beta chain-like [K06752]
  109271408: HLA class II histocompatibility antigen, DO beta chain-like isoform X1 [K06752]
  109271415: HLA class II histocompatibility antigen, DM beta chain isoform X1 [K06752]
  109271416: HLA class II histocompatibility antigen, DM alpha chain [K06752]
  109271420: HLA class II histocompatibility antigen, DO alpha chain-like [K06752]
  109271422: RLA class II histocompatibility antigen, DP alpha-1 chain-like isoform X1 [K06752]
  109271423: LOW QUALITY PROTEIN: HLA class II histocompatibility antigen, DP beta 1 chain [K06752]
  IKBKB (109262264): inhibitor of nuclear factor kappa-B kinase subunit beta isoform X1 [K07209; EC 2.7.11.10]
  IKBKG (109261148): NF-kappa-B essential modulator [K07210]
  109261721: NF-kappa-B essential modulator-like [K07210]
  109273394: tyrosine-protein kinase ZAP-70 isoform X1 [K07360; EC 2.7.10.2]
  LAT (109256509): linker for activation of T-cells family member 1 isoform X1 [K07362]
  MAF (109245667): transcription factor Maf [K09035]
  RUNX3 (109274323): runt-related transcription factor 3 [K09279]
  TBX21 (109247372): T-box protein 21 [K10166]
  JAK1 (109266731): tyrosine-protein kinase JAK1 [K11217; EC 2.7.10.2]
  JAK3 (109247962): LOW QUALITY PROTEIN: tyrosine-protein kinase JAK3 [K11218; EC 2.7.10.2]
  TYK2 (109254113): non-receptor tyrosine-protein kinase TYK2 isoform X1 [K11219; EC 2.7.10.2]
  STAT1 (109274693): signal transducer and activator of transcription 1-alpha/beta [K11220]
  STAT4 (109274706): signal transducer and activator of transcription 4 [K11222]
  STAT5A (109258519): signal transducer and activator of transcription 5A [K11223]
  109258541: signal transducer and activator of transcription 5B [K11224]
  STAT6 (109270360): signal transducer and activator of transcription 6 [K11225]
  NFATC2 (109272263): nuclear factor of activated T-cells, cytoplasmic 2 isoform X1 [K17332]
  NFATC3 (109270732): nuclear factor of activated T-cells, cytoplasmic 3 isoform X1 [K17333]
  GATA3 (109273747): GATA-binding protein 3 [K17895]
  PRKCQ (109273758): protein kinase C theta type isoform X1 [K18052; EC 2.7.11.13]
  NOTCH2 (109272166): Notch 2 [K20994]
  NOTCH3 (109247511): Notch 3 [K20995]
  JAG2 (109257772): jagged-2 [K21635]
